# Porphyrin metabolism - Lactobacillus amylovorus 30SC
KEGG pathway lai00860
Organism: Lactobacillus amylovorus 30SC (Prokaryotes > Bacteria > Bacilli > Lactobacillus)
The steps and any description are KEGG's general ones. This genome's genes are matched to them by orthology.
Class: Metabolism > Metabolism of cofactors and vitamins

Reactions
  Cob(II)yrinate a,c diamide => Adenosyl cobyrinate a,c diamide. 2 ATP + 2 Cob(II)yrinate a,c diamide + [Reduced NADPH---hemoprotein reductase] <=> 2 Triphosphate + 2 Adenosyl cobyrinate a,c diamide + [Oxidized NADPH---hemoprotein reductase] (R12184, EC 2.5.1.17). Catalysed by cob(I)alamin adenosyltransferase: LAC30SC_00145.
  Cob(I)yrinate a,c diamide => Adenosyl cobyrinate a,c diamide. Cob(I)yrinate a,c diamide + ATP <=> Adenosyl cobyrinate a,c diamide + Triphosphate (R05220, EC 2.5.1.17). Catalysed by cob(I)alamin adenosyltransferase: LAC30SC_00145.
  Cob(I)alamin => Cobamide coenzyme. ATP + Cob(I)alamin <=> Triphosphate + Cobamide coenzyme (R01492, EC 2.5.1.17). Catalysed by cob(I)alamin adenosyltransferase: LAC30SC_00145.
  Cobinamide => Adenosyl cobinamide. ATP + Cobinamide <=> Triphosphate + Adenosyl cobinamide (R07268, EC 2.5.1.17). Catalysed by cob(I)alamin adenosyltransferase: LAC30SC_00145.
